nucleotide metabolism > degradation > purine
Eucalyptus grandis, MapMan bin assignment (MapMan 3, Phytozome 201)

Identifier: 23.2.2.1004
Parent bin: nucleotide metabolism > degradation > purine

Genes assigned to this bin (1):
- xanthine
